MapMan bin: Protein biosynthesis > cytosolic ribosome > large subunit (LSU) > LSU proteome component > RPL27 component
Species: Chondrus crispus
Database: MapMan bin assignment (Mercator4 X4, Ensembl Plants 39)
Identifier: 17.1.1.1.27
Parent bin: Protein biosynthesis > cytosolic ribosome > large subunit (LSU) > LSU proteome component

Genes assigned to this bin (1):
- CHC_T00010303001 (60S ribosomal protein L27)
